# Nucleotide metabolism > purines > ribonucleotide (RN) anabolism > adenylosuccinate synthase

Organism: Lonicera japonica
Source: MapMan bin assignment (PLAZA 5.0)

Genes assigned to this bin (1):
- Lju124A36T45

Identifier: 6.1.1.10
Parent bin: Nucleotide metabolism > purines > ribonucleotide (RN) anabolism
